Purine nucleoside salvage in Pelagibacterium lacus

Class: Purine metabolism. Proteins placed by automatic annotation (unreviewed entries).

Other members. Genes: DVH29_03460 (A0A369WD24)
